Cofactor and Prosthetic Group Biosynthesis in Mycobacterium neoaurum VKM Ac 1815D
Subsystem of EMBL GEMs Mycobacterium neoaurum VKM Ac 1815D, a genome-scale metabolic model of Mycobacterium neoaurum VKM Ac 1815D. It holds 116 reactions and 109 genes.
The model file names no subsystems; reactions are grouped by the subsystem or pathway that their identifiers have in BiGG, VMH, KEGG or MetaCyc, so a group may be only a fragment of its pathway.

reaction | equation | compartment | EC | gene rule | PMID
ADCS: 4-amino-4-deoxychorismate synthase | Chorismate + L-Glutamine => 4-amino-4-deoxychorismate + L-Glutamate | cytosol | 2.6.1.85 | MyAD_RS21765 and MyAD_RS02035 | -
ADCL: 4-aminobenzoate synthase | 4-amino-4-deoxychorismate => 4-Aminobenzoate + H+ + Pyruvate | cytosol | 4.1.3.38 | MyAD_RS23155 | -
DHPS2: Dihydropteroate synthase | 4-Aminobenzoate + 6-hydroxymethyl-dihydropterin pyrophosphate => Dihydropteroate + Diphosphate | cytosol | 2.5.1.15 | WP_019510487.1 or folP or WP_019513383.1 | -
DHFS: Dihydrofolate synthase | ATP + Dihydropteroate + L-Glutamate => ADP + 7,8-Dihydrofolate + H+ + Phosphate | cytosol | 6.3.2.17 | WP_019513230.1 | -
DHFR: Dihydrofolate reductase | 7,8-Dihydrofolate + H+ + NADPH <=> NADP+ + 5,6,7,8-Tetrahydrofolate | cytosol | 1.5.1.3 | MyAD_RS11465 | -
DXPS: 1-deoxy-D-xylulose 5-phosphate synthase | Glyceraldehyde 3-phosphate + H+ + Pyruvate => CO2 + 1-deoxy-D-xylulose 5-phosphate | cytosol | 2.2.1.7 | dxs | -
DXPRIi: 1-deoxy-D-xylulose reductoisomerase | 1-deoxy-D-xylulose 5-phosphate + H+ + NADPH => 2-C-methyl-D-erythritol 4-phosphate + NADP+ | cytosol | 1.1.1.267 | WP_019512008.1 | -
MEPCT: 2-C-methyl-D-erythritol 4-phosphate cytidylyltransferase | 2-C-methyl-D-erythritol 4-phosphate + CTP + H+ => 4-(cytidine 5'-diphospho)-2-C-methyl-D-erythritol + Diphosphate | cytosol | 2.7.7.60 | WP_019511608.1 or WP_019511609.1 | -
CDPMEK: 4-(cytidine 5'-diphospho)-2-C-methyl-D-erythritol kinase | 4-(cytidine 5'-diphospho)-2-C-methyl-D-erythritol + ATP => 2-phospho-4-(cytidine 5'-diphospho)-2-C-methyl-D-erythritol + ADP + H+ | cytosol | 2.7.1.148 | MyAD_RS21720 | -
MECDPS: 2-C-methyl-D-erythritol 2,4-cyclodiphosphate synthase | 2-phospho-4-(cytidine 5'-diphospho)-2-C-methyl-D-erythritol => 2-C-methyl-D-erythritol 2,4-cyclodiphosphate + CMP | cytosol | 4.6.1.12 | ispF | -
MECDPDH2: 2C-methyl-D-erythritol 2,4 cyclodiphosphate dehydratase | 2-C-methyl-D-erythritol 2,4-cyclodiphosphate + NADH => 1-hydroxy-2-methyl-2-(E)-butenyl 4-diphosphate + H2O + NAD+ | cytosol | - | MyAD_RS07120 or ispG | -
DMPPS: 1-hydroxy-2-methyl-2-(E)-butenyl 4-diphosphate reductase (dmpp) | H+ + 1-hydroxy-2-methyl-2-(E)-butenyl 4-diphosphate + NADH => Dimethylallyl diphosphate + H2O + NAD+ | cytosol | 1.17.1.2 | rpsA or MyAD_RS20970 | -
DMATT: Dimethylallyltranstransferase | Dimethylallyl diphosphate + Isopentenyl diphosphate => Geranyl diphosphate + Diphosphate | cytosol | 2.5.1.1 | MyAD_RS22185 or MyAD_RS06995 or grcC1 or WP_081649915.1 | -
GRTT: Geranyltranstransferase | Geranyl diphosphate + Isopentenyl diphosphate => Farnesyl diphosphate + Diphosphate | cytosol | 2.5.1.10 | MyAD_RS21075 or MyAD_RS06995 or grcC1 or MyAD_RS22195 or WP_081649915.1 | -
OCTDPS: Octaprenyl pyrophosphate synthase | Farnesyl diphosphate + 5 Isopentenyl diphosphate => All-trans-Octaprenyl diphosphate + 5 Diphosphate | cytosol | 2.5.1.90 | MyAD_RS06995 or grcC1 | -
DHNAOT: 1,4-dihydroxy-2-naphthoate octaprenyltransferase | 1,4-Dihydroxy-2-naphthoate + All-trans-Octaprenyl diphosphate => 2-Demethylmenaquinone 8 + CO2 + H+ + Diphosphate | cytosol | - | MyAD_RS05495 | -
AMMQT8_2: S-adenosylmethione:2-demethylmenaquinone methyltransferase | 2-Demethylmenaquinone 8 + S-Adenosyl-L-methionine => S-Adenosyl-L-homocysteine + H+ + Menaquinone 8 | cytosol | - | rraA or MyAD_RS10205 | -
IPDDI: Isopentenyl-diphosphate D-isomerase | Isopentenyl diphosphate <=> Dimethylallyl diphosphate | cytosol | 5.3.3.2 | idi or fni | -
IPDPS: 1-hydroxy-2-methyl-2-(E)-butenyl 4-diphosphate reductase (ipdp) | H+ + 1-hydroxy-2-methyl-2-(E)-butenyl 4-diphosphate + NADH => H2O + Isopentenyl diphosphate + NAD+ | cytosol | 1.17.1.2 | rpsA or MyAD_RS20970 | -
PDX5PS: Pyridoxine 5'-phosphate synthase | 1-deoxy-D-xylulose 5-phosphate + NAD+ + O-Phospho-4-hydroxy-L-threonine => CO2 + H+ + 2 H2O + NADH + Pyridoxine 5'-phosphate + Phosphate | cytosol | - | - | -
PDX5POi: Pyridoxine 5'-phosphate oxidase | O2 + Pyridoxine 5'-phosphate => Hydrogen peroxide + Pyridoxal 5'-phosphate | cytosol | 1.4.3.5 | MyAD_RS07240 or pdxH | -
ALATA_D2: D-alanine transaminase | D-Alanine + Pyridoxal 5'-phosphate => Pyridoxamine 5'-phosphate + Pyruvate | cytosol | - | MyAD_RS21050 | -
HYPOE: Hypothetical enyme | H2O + Pyridoxamine 5'-phosphate => Phosphate + Pyridoxamine | cytosol | 3.1.3.74 | MyAD_RS14595 | -
PYAM5PO: Pyridoxamine 5'-phosphate oxidase | H2O + O2 + Pyridoxamine 5'-phosphate => Hydrogen peroxide + Ammonium + Pyridoxal 5'-phosphate | cytosol | 1.4.3.5 | MyAD_RS07240 or pdxH | -
ALATA_L2: Alanine transaminase | L-Alanine + Pyridoxal 5'-phosphate => Pyridoxamine 5'-phosphate + Pyruvate | cytosol | - | MyAD_RS21050 | -
PYDXPP: Pyridoxal 5-phosphate phosphatase | H2O + Pyridoxal 5'-phosphate => Phosphate + Pyridoxal | cytosol | 3.1.3.74 | MyAD_RS00470 or MyAD_RS14595 | -
PYDXK: Pyridoxal kinase | ATP + Pyridoxal => ADP + H+ + Pyridoxal 5'-phosphate | cytosol | 2.7.1.35 | - | -
PDXPP: Pyridoxine 5-phosphate phosphatase | H2O + Pyridoxine 5'-phosphate => Phosphate + Pyridoxine | cytosol | 3.1.3.74 | MyAD_RS14595 | -
THZPSN: Thiazole phosphate synthesis | ATP + L-Cysteine + 1-deoxy-D-xylulose 5-phosphate + L-Tyrosine => 4-Methyl-5-(2-phosphoethyl)-thiazole + L-Alanine + AMP + CO2 + H+ + H2O + Diphosphate + 4-Hydroxy-benzyl alcohol | cytosol | - | MyAD_RS04700 | -
TMPPP: Thiamine-phosphate diphosphorylase | 2-Methyl-4-amino-5-hydroxymethylpyrimidine diphosphate + 4-Methyl-5-(2-phosphoethyl)-thiazole + H+ => Diphosphate + Thiamin monophosphate | cytosol | 2.5.1.3 | thiE | -
TMPK: Thiamine-phosphate kinase | ATP + Thiamin monophosphate => ADP + Thiamine diphosphate | cytosol | 2.7.4.16 | MyAD_RS10535 or MyAD_RS03585 | -
OXGDC2: 2-oxoglutarate decarboxylase | 2-Oxoglutarate + H+ + Thiamine diphosphate => CO2 + Succinate semialdehyde-thiamin diphosphate anion | cytosol | 4.1.1.71 | menD | -
SHCHCS2: 2-succinyl-6-hydroxy-2,4-cyclohexadiene 1-carboxylate synthase | Isochorismate + Succinate semialdehyde-thiamin diphosphate anion => 2-Succinyl-6-hydroxy-2,4-cyclohexadiene-1-carboxylate + Pyruvate + Thiamine diphosphate | cytosol | - | menD | -
SUCBZS: O-succinylbenzoate-CoA synthase | 2-Succinyl-6-hydroxy-2,4-cyclohexadiene-1-carboxylate => H2O + O-Succinylbenzoate | cytosol | 4.2.1.113 | MyAD_RS05740 | -
SUCBZL: O-succinylbenzoate-CoA ligase | ATP + CoA + O-Succinylbenzoate => AMP + Diphosphate + O-Succinylbenzoyl-CoA | cytosol | 6.2.1.26 | fadD5 or menE | -
NPHS: Naphthoate synthase | O-Succinylbenzoyl-CoA => CoA + 1,4-Dihydroxy-2-naphthoate | cytosol | 4.1.3.36 | MyAD_RS05690 | -
GLUCYS: Gamma-glutamylcysteine synthetase | ATP + L-Cysteine + L-Glutamate => ADP + Gamma-L-Glutamyl-L-cysteine + H+ + Phosphate | cytosol | 6.3.2.2 | egtA | -
GTHS: Glutathione synthetase | ATP + Gamma-L-Glutamyl-L-cysteine + Glycine => ADP + Reduced glutathione + H+ + Phosphate | cytosol | 6.3.2.3 | - | -
FALGTHLs: Formaldehyde glutathione ligase (spontaneous) | Formaldehyde + Reduced glutathione <=> Hydroxymethylglutathione | cytosol | 4.4.1.22 | none (spontaneous) | -
FALDH2: Formaldehyde dehydrogenase | Hydroxymethylglutathione + NAD+ <=> S-Formylglutathione + H+ + NADH | cytosol | 1.1.1, 1.1.1.284 | MyAD_RS22905 | -
SFGTHi: S-Formylglutathione hydralase | S-Formylglutathione + H2O => Formate + Reduced glutathione + H+ | cytosol | 3.1.2.12 | - | -
GTHOr: Glutathione oxidoreductase | Oxidized glutathione + H+ + NADPH <=> 2 Reduced glutathione + NADP+ | cytosol | 1.8.1.7 | mtr or MyAD_RS13905 | -
GLUTRS: Glutamyl-tRNA synthetase | ATP + L-Glutamate + TRNA (Glu) => AMP + L-Glutamyl-tRNA(Glu) + Diphosphate | cytosol | 6.1.1.24 | gluQRS | -
GLUTRR: Glutamyl-tRNA reductase | L-Glutamyl-tRNA(Glu) + H+ + NADPH => L-Glutamate 1-semialdehyde + NADP+ + TRNA (Glu) | cytosol | 1.2.1.70 | MyAD_RS05370 | -
G1SAT: Glutamate-1-semialdehyde aminotransferase | L-Glutamate 1-semialdehyde <=> 5-Amino-4-oxopentanoate | cytosol | 5.4.3.8 | MyAD_RS02460 or WP_023985273.1 | -
PPBNGS: Porphobilinogen synthase | 2 5-Amino-4-oxopentanoate => H+ + 2 H2O + Porphobilinogen | cytosol | 4.2.1.24 | hemB | -
HMBS: Hydroxymethylbilane synthase | H2O + 4 Porphobilinogen => Hydroxymethylbilane + 4 Ammonium | cytosol | 4.3.1.8 | hemC | -
UPP3S: Uroporphyrinogen-III synthase | Hydroxymethylbilane => H2O + Uroporphyrinogen III | cytosol | 4.2.1.75 | MyAD_RS05380 | -
UPP3MT: Uroporphyrinogen methyltransferase | 2 S-Adenosyl-L-methionine + Uroporphyrinogen III => 2 S-Adenosyl-L-homocysteine + Dihydrosirohydrochlorin + H+ | cytosol | 2.1.1.107 | cobA | -
SHCHD2: Sirohydrochlorin dehydrogenase (NAD) | Dihydrosirohydrochlorin + NAD+ => H+ + NADH + Sirohydrochlorin | cytosol | 1.3.1.76 | cobA | -
SHCHF: Sirohydrochlorin ferrochelatase | Fe2+ + Sirohydrochlorin => 3 H+ + Siroheme | cytosol | 4.99.1.4 | cobA | -
SHCHD3 | Dihydrosirohydrochlorin + NAD+ => H+ + NADH + Sirohydrochlorin 2 | cytosol | - | cobA | -
UPPDC1: Uroporphyrinogen decarboxylase (uroporphyrinogen III) | 4 H+ + Uroporphyrinogen III => 4 CO2 + Coproporphyrinogen III | cytosol | 4.1.1.37 | hemE | -
CPPPGO: Coproporphyrinogen oxidase (O2 required) | Coproporphyrinogen III + 2 H+ + O2 => 2 CO2 + 2 H2O + Protoporphyrinogen IX | cytosol | 1.3.3.3 | hemW | -
PPPGO: Protoporphyrinogen oxidase (aerobic) | 1.5 O2 + Protoporphyrinogen IX => 3 H2O + Protoporphyrin | cytosol | 1.3.3.4 | MyAD_RS20695 or MyAD_RS11955 or prmC | -
FCLT: Ferrochelatase | Fe2+ + Protoporphyrin => 2 H+ + Protoheme | cytosol | 4.99.1.1 | MyAD_RS13230 | -
OHPBAT: O-Phospho-4-hydroxy-L-threonine:2-oxoglutarate aminotransferase | L-Glutamate + 2-Oxo-3-hydroxy-4-phosphobutanoate <=> 2-Oxoglutarate + O-Phospho-4-hydroxy-L-threonine | cytosol | 2.6.1.52 | serC | -
4HTHRS: 4-Hydroxy-L-threonine synthase | H2O + O-Phospho-4-hydroxy-L-threonine => 4-Hydroxy-L-threonine + Phosphate | cytosol | 4.2.3.1 | thrC | -
4HTHRK: 4-Hydroxy-L-threonine kinase | 4-Hydroxy-L-threonine + ATP => ADP + H+ + O-Phospho-4-hydroxy-L-threonine | cytosol | 2.7.1 | - | -
AMMQLT8: S-adenosylmethione:2-demthylmenaquinole methyltransferase (menaquinone 8) | 2-Demethylmenaquinol 8 + S-Adenosyl-L-methionine => S-Adenosyl-L-homocysteine + H+ + Menaquinol 8 | cytosol | 2.1.1.163 | MyAD_RS10205 | -
ASP1DC: Aspartate 1-decarboxylase | L-Aspartate + H+ => Beta-Alanine + CO2 | cytosol | 4.1.1.15 | panD | -
PANTS: Pantothenate synthase | Beta-Alanine + ATP + (R)-Pantoate => AMP + H+ + (R)-Pantothenate + Diphosphate | cytosol | 6.3.2.1 | panC | -
PNTK: Pantothenate kinase | ATP + (R)-Pantothenate => D-4'-Phosphopantothenate + ADP + H+ | cytosol | 2.7.1.33 | MyAD_RS24500 or coaA | -
PPNCL2: Phosphopantothenate-cysteine ligase | D-4'-Phosphopantothenate + CTP + L-Cysteine => N-((R)-4-Phosphopantothenoyl)-L-cysteine + CMP + H+ + Diphosphate | cytosol | 6.3.2.5 | coaBC | -
PPCDC: Phosphopantothenoylcysteine decarboxylase | N-((R)-4-Phosphopantothenoyl)-L-cysteine + H+ => CO2 + Pantetheine 4'-phosphate | cytosol | 4.1.1.36 | coaBC | -
PTPATi: Pantetheine-phosphate adenylyltransferase | ATP + H+ + Pantetheine 4'-phosphate => Dephospho-CoA + Diphosphate | cytosol | 2.7.7.3 | coaD | -
DPCOAK: Dephospho-CoA kinase | ATP + Dephospho-CoA => ADP + CoA + H+ | cytosol | 2.7.1.24 | coaE | -
ASPO5: L-aspartate oxidase | L-Aspartate + Fumarate => H+ + Iminoaspartate + Succinate | cytosol | 1.5.99 | MyAD_RS13510 | -
QULNS: Quinolinate synthase | Dihydroxyacetone phosphate + Iminoaspartate => 2 H2O + Phosphate + Quinolinate | cytosol | 2.5.1.72 | nadA | -
NNDPR: Nicotinate-nucleotide diphosphorylase (carboxylating) | 2 H+ + 5-Phospho-alpha-D-ribose 1-diphosphate + Quinolinate => CO2 + Nicotinate D-ribonucleotide + Diphosphate | cytosol | 2.4.2.19 | WP_081650062.1 | -
BTS2: Biotin synthase (ala-L producing) | L-Cysteine + Dethiobiotin => L-Alanine + Biotin + 2 H+ | cytosol | - | bioB | -
BTS3r: Biotin synthase | Dethiobiotin + 2 Sulfur <=> Biotin + Hydrogen sulfide | cytosol | 2.8.1.6 | bioB | -
CBIAT: Cobinamide adenyltransferase | ATP + Cobinamide + H+ <=> Adenosyl cobinamide + Inorganic triphosphate | cytosol | 2.5.1.17 | cobO | -
CBLAT: Cob(I)alamin adenosyltransferase | ATP + Cob(I)alamin + H+ <=> Adenosylcobalamin + Inorganic triphosphate | cytosol | 2.5.1.17 | cobO | -
CBIAT_DELETE: Cobinamide adenyltransferase | ATP + Cobinamide + H2O => Adenosyl cobinamide + Phosphate + Diphosphate | cytosol | - | - | -
CBLAT_DELETE: Cob(I)alamin adenosyltransferase | ATP + Cob(I)alamin + H2O => Adenosylcobalamin + Phosphate + Diphosphate | cytosol | 2.5.1.17 | - | -
CHRPL: Chorismate pyruvate lyase | Chorismate => 4-Hydroxybenzoate + Pyruvate | cytosol | 4.1.3.40 | - | -
DB4PS: 3,4-Dihydroxy-2-butanone-4-phosphate synthase | D-Ribulose 5-phosphate => 3,4-dihydroxy-2-butanone 4-phosphate + Formate + H+ | cytosol | 4.1.99.12 | MyAD_RS07380 | -
RBFSa: Riboflavin synthase | 4-(1-D-Ribitylamino)-5-aminouracil + 3,4-dihydroxy-2-butanone 4-phosphate => 6,7-Dimethyl-8-(1-D-ribityl)lumazine + 2 H2O + Phosphate | cytosol | 2.5.1.78 | ribH and MyAD_RS12865 | -
RBFSb: Riboflavin synthase | 2 6,7-Dimethyl-8-(1-D-ribityl)lumazine => 4-(1-D-Ribitylamino)-5-aminouracil + Riboflavin | cytosol | 2.5.1.9 | ribH and MyAD_RS12865 | -
RBFK: Riboflavin kinase | ATP + Riboflavin => ADP + FMN + H+ | cytosol | 2.7.1.26 | MyAD_RS13875 or MyAD_RS11380 | -
FMNAT: FMN adenylyltransferase | ATP + FMN + H+ => FAD + Diphosphate | cytosol | 2.7.7.2 | MyAD_RS11380 | -
FMNRx: FMN reductase | FMN + H+ + NADH => Reduced FMN + NAD+ | cytosol | 1.5.1.42 | MyAD_RS22855 | -
E4PD: Erythrose 4-phosphate dehydrogenase | D-Erythrose 4-phosphate + H2O + NAD+ <=> 4-Phospho-D-erythronate + 2 H+ + NADH | cytosol | 1.2.1.72 | - | -
PERD: Erythronate 4-phosphate (4per) dehydrogenase | 4-Phospho-D-erythronate + NAD+ <=> H+ + NADH + 2-Oxo-3-hydroxy-4-phosphobutanoate | cytosol | 1.1.1.290 | - | -
FADRx: FAD reductase | FAD + H+ + NADH => FADH2 + NAD+ | cytosol | 1.5.1.45 | hsaB | -
GDPDPK: GDP diphosphokinase | ATP + GDP => AMP + H+ + Guanosine 3',5'-bis(diphosphate) | cytosol | 2.7.6.5 | - | -
PPGPPDP: Guanosine-3',5'-bis(diphosphate) 3'-diphosphatase | H2O + Guanosine 3',5'-bis(diphosphate) => GDP + Diphosphate | cytosol | 3.1.7.2 | MyAD_RS21645 | -
GTHRDHpp: Glutathione hydralase (periplasmic) | Reduced glutathione + H2O => Cys-Gly + L-Glutamate | periplasm | 3.4.19, 3.4.19.13 | - | -
GTPCI: GTP cyclohydrolase I | GTP + H2O => 2-Amino-4-hydroxy-6-(erythro-1,2,3-trihydroxypropyl)dihydropteridine triphosphate + Formate + H+ | cytosol | 3.5.4.16 | folE | -
DNTPPA: Dihydroneopterin triphosphate pyrophosphatase | 2-Amino-4-hydroxy-6-(erythro-1,2,3-trihydroxypropyl)dihydropteridine triphosphate + H2O => Dihydroneopterin monophosphate + H+ + Diphosphate | cytosol | 3.6.1.67 | MyAD_RS23760 or MyAD_RS20595 | -
DNMPPA: Dihydroneopterin monophosphate dephosphorylase | Dihydroneopterin monophosphate + H2O => Dihydroneopterin + Phosphate | cytosol | 3.6.1.- | MyAD_RS02195 or MyAD_RS23760 or MyAD_RS17525 | -
DHNPA2r: Dihydroneopterin aldolase reversible | Dihydroneopterin <=> 6-hydroxymethyl dihydropterin + Glycolaldehyde | cytosol | 4.1.2.25 | folB | -
HPPK2: 6-hydroxymethyl-dihydropterin pyrophosphokinase | 6-hydroxymethyl dihydropterin + ATP => 6-hydroxymethyl-dihydropterin pyrophosphate + AMP + H+ | cytosol | 2.7.6.3 | - | -
GTPCII2: GTP cyclohydrolase II (25drapp) | GTP + 3 H2O => 2,5-Diamino-6-(ribosylamino)-4-(3H)-pyrimidinone 5'-phosphate + Formate + 2 H+ + Diphosphate | cytosol | 3.5.4.25 | - | -
DHPPDA2: Diaminohydroxyphosphoribosylaminopryrimidine deaminase (25drapp) | 2,5-Diamino-6-(ribosylamino)-4-(3H)-pyrimidinone 5'-phosphate + H+ + H2O => 5-Amino-6-(5'-phosphoribosylamino)uracil + Ammonium | cytosol | 3.5.4.26 | WP_023985706.1 | -
APRAUR: 5-amino-6-(5-phosphoribosylamino)uracil reductase | 5-Amino-6-(5'-phosphoribosylamino)uracil + H+ + NADPH => 5-Amino-6-(5'-phosphoribitylamino)uracil + NADP+ | cytosol | 1.1.1.193 | MyAD_RS11985 | -
PMDPHT: Pyrimidine phosphatase | 5-Amino-6-(5'-phosphoribitylamino)uracil + H2O => 4-(1-D-Ribitylamino)-5-aminouracil + Phosphate | cytosol | 3.1.3.- | - | -
GTPDPK: GTP diphosphokinase | ATP + GTP => AMP + Guanosine 3'-diphosphate 5'-triphosphate + H+ | cytosol | 2.7.6.5 | MyAD_RS12325 | -
GDPTPDP: Guanosine 3'-diphosphate 5'-triphosphate 3'-diphosphatase | Guanosine 3'-diphosphate 5'-triphosphate + H2O => GTP + Diphosphate | cytosol | 3.1.7.2 | MyAD_RS21645 | -
HMPK1: Hydroxymethylpyrimidine kinase (ATP) | 4-Amino-5-hydroxymethyl-2-methylpyrimidine + ATP => 4-Amino-2-methyl-5-phosphomethylpyrimidine + ADP + H+ | cytosol | 2.7.1.49 | thiD | -
PMPK: Phosphomethylpyrimidine kinase | 4-Amino-2-methyl-5-phosphomethylpyrimidine + ATP => 2-Methyl-4-amino-5-hydroxymethylpyrimidine diphosphate + ADP | cytosol | 2.7.4.7 | thiD | -
ICHORS: Isochorismate synthase | Chorismate <=> Isochorismate | cytosol | 5.4.4.2 | MyAD_RS08520 | -
ICHORT: Isochorismatase | H2O + Isochorismate => 2,3-Dihydro-2,3-dihydroxybenzoate + Pyruvate | cytosol | 3.3.2.1 | - | -
DHBD: 2,3-dihydro-2,3-dihydroxybenzoate dehydrogenase | 2,3-Dihydro-2,3-dihydroxybenzoate + NAD+ <=> 2,3-Dihydroxybenzoate + H+ + NADH | cytosol | 1.3.1.28 | MyAD_RS16065 or MyAD_RS23390 or MyAD_RS02250 | -
DHBS: 2,3-dihydroxybenzoate adenylate synthase | 2,3-Dihydroxybenzoate + ATP + H+ => (2,3-Dihydroxybenzoyl)adenylate + Diphosphate | cytosol | 2.7.7.58 | - | -
ENTCS: Enterochelin synthase | 3 (2,3-Dihydroxybenzoyl)adenylate + 3 L-seryl-AMP => 6 AMP + Enterochelin + 9 H+ | cytosol | - | MyAD_RS08525 | -
MOHMT: 3-methyl-2-oxobutanoate hydroxymethyltransferase | 3-Methyl-2-oxobutanoate + H2O + 5,10-Methylenetetrahydrofolate => 2-Dehydropantoate + 5,6,7,8-Tetrahydrofolate | cytosol | 2.1.2.11 | panB | -
DPR: 2-dehydropantoate 2-reductase | 2-Dehydropantoate + H+ + NADPH => NADP+ + (R)-Pantoate | cytosol | 1.1.1.169 | - | -
NADDP: NAD diphosphatase | H2O + NAD+ => AMP + 2 H+ + NMN | cytosol | 3.6.1.9 | nudC or WP_081650087.1 | -
NMNN: NMN nucleosidase | H2O + NMN => H+ + Nicotinamide + Alpha-D-Ribose 5-phosphate | cytosol | 3.2.2.14 | - | -
NNAM: Nicotinamidase | H2O + Nicotinamide => Nicotinate + Ammonium | cytosol | 3.5.1.19 | MyAD_RS15275 or MyAD_RS00770 or MyAD_RS08095 | -
NAMNPP: Nicotinic acid mononucleotide pyrophosphorylase | ATP + H2O + Nicotinate + 5-Phospho-alpha-D-ribose 1-diphosphate => ADP + Nicotinate D-ribonucleotide + Phosphate + Diphosphate | cytosol | 6.3.4.21 | WP_023986090.1 | -
NADK: NAD kinase | ATP + NAD+ => ADP + H+ + NADP+ | cytosol | 2.7.1.23 | MyAD_RS20820 or MyAD_RS16765 | -
RNMK: Ribosylnicotinamide kinase | ATP + N Ribosylnicotinamide C11H15N2O5 => ADP + H+ + NMN | cytosol | 2.7.1.22 | MyAD_RS10645 | -
SERASr: (L-seryl)adenylate synthase | ATP + H+ + L-Serine <=> Diphosphate + L-seryl-AMP | cytosol | - | MyAD_RS23850 | -